One subsystem of Path2Models BMID000000141329, a genome-scale metabolic model of Nectria haematococca (strain 77-13-4 / ATCC MYA-4622 / FGSC 9596 / MPVI): 14 reactions and 22 genes.
The model assigns no subsystems; reactions are grouped by the KEGG pathway of their KEGG reaction, so a group may be only a fragment of its pathway. Arrows are two-way because the pipeline did not curate directions.

- H(+) + 3-phospho-D-glycerate + ADP ⇌ D-glycerate + ATP in the intracellular. ATP:(R)-glycerate 3-phosphotransferase (EC 2.7.1.31), encoded by NECHADRAFT_103498 or NECHADRAFT_18539 or NECHADRAFT_75579 or NECHADRAFT_82064.
- H2O + D-glyceraldehyde + NAD(+) ⇌ 2 H(+) + NADH(2-) + D-glycerate in the intracellular. D-Glyceraldehyde:NAD+ oxidoreductase (EC 1.2.1.3), encoded by NECHADRAFT_65782.
- H(+) + ADP + glycerone phosphate ⇌ ATP + glycerone in the intracellular. ATP:glycerone phosphotransferase (EC 2.7.1.29), encoded by NECHADRAFT_63627 or NECHADRAFT_81277 or NECHADRAFT_94691.
- 3-[alpha-D-galactosyl-(1->6)-beta-D-galactosyl]-1,2-diacyl-sn-glycerol + H2O ⇌ D-galactopyranose + 1,2-diacyl-3-beta-D-galactosyl-sn-glycerol in the intracellular. Digalactosyl-diacylglycerol galactohydrolase (EC 3.2.1.22), encoded by NECHADRAFT_78539 or NECHADRAFT_87127.
- H(+) + phospholipid derivative + 1,2-diacyl-sn-glycerol ⇌ a triacylglycerol + monoacylglycerol phosphate in the intracellular. Phospholipid:1,2-diacyl-sn-glycerol O-acyltransferase (EC 2.3.1.158), encoded by NECHADRAFT_59755.
- H2O + a triacylglycerol ⇌ H(+) + 1,2-diacyl-sn-glycerol + fatty acid anion in the intracellular. triacylglycerol acylhydrolase (EC 3.1.1.3, 3.1.1.34, 3.1.1.79), encoded by NECHADRAFT_48024 or NECHADRAFT_98817 or NECHADRAFT_100228.
- CoA + a triacylglycerol ⇌ acyl-CoA + 1,2-diacyl-sn-glycerol in the intracellular. acyl-CoA:1,2-diacyl-sn-glycerol O-acyltransferase (EC 2.3.1.20), encoded by NECHADRAFT_100228 or NECHADRAFT_48024 or NECHADRAFT_98817.
- 1,2-diacyl-sn-glycerol + phosphate ⇌ a 1,2-diacylglycerol-3-phosphate + H2O in the intracellular. 1,2-diacyl-sn-glycerol 3-phosphate phosphohydrolase (EC 3.1.3.4, 3.1.3.81), encoded by NECHADRAFT_57597 or NECHADRAFT_4054.
- a 1,2-diacylglycerol-3-phosphate + CoA ⇌ 1-acyl-sn-glycerol 3-phosphate + acyl-CoA in the intracellular. acyl-CoA:1-acyl-sn-glycerol-3-phosphate 2-O-acyltransferase (EC 2.3.1.51), encoded by NECHADRAFT_48024 or NECHADRAFT_60468 or NECHADRAFT_70470.
- CoA + 1-acyl-sn-glycerol 3-phosphate ⇌ acyl-CoA + sn-glycerol 3-phosphate(2-) in the intracellular. acyl-CoA:sn-glycerol-3-phosphate 1-O-acyltransferase (EC 2.3.1.15), encoded by NECHADRAFT_67309.
- H2O + sn-glycerol 3-phosphate(2-) ⇌ alditol + phosphate in the intracellular. sn-glycerol-3-phosphate phosphohydrolase (EC 3.1.3.21), encoded by NECHADRAFT_38427 or NECHADRAFT_59628 or NECHADRAFT_67500.
- H(+) + sn-glycerol 3-phosphate(2-) + ADP ⇌ ATP + alditol in the intracellular. ATP:glycerol 3-phosphotransferase (EC 2.7.1.30), encoded by NECHADRAFT_59628 or NECHADRAFT_67500 or NECHADRAFT_38427.
- H(+) + a 1,2-diacylglycerol-3-phosphate + ADP ⇌ ATP + 1,2-diacyl-sn-glycerol in the intracellular. ATP:1,2-diacylglycerol 3-phosphotransferase (EC 2.7.1.107), encoded by NECHADRAFT_4054 or NECHADRAFT_57597.
- H2O + 1,2-diacyl-sn-glycerol ⇌ H(+) + a monoacylglycerol + fatty acid anion in the intracellular. 1,2-diacyl-sn-glycerol acylhydrolase (EC 3.1.1.-, 3.1.1.3, 3.1.1.79), encoded by NECHADRAFT_48024 or NECHADRAFT_98817.

Genes: NECHADRAFT_103498, NECHADRAFT_18539, NECHADRAFT_75579, NECHADRAFT_82064, NECHADRAFT_59755, NECHADRAFT_48024, NECHADRAFT_98817, NECHADRAFT_100228, NECHADRAFT_57597, NECHADRAFT_4054, NECHADRAFT_60468, NECHADRAFT_70470, NECHADRAFT_67309, NECHADRAFT_63627, NECHADRAFT_81277, NECHADRAFT_94691, NECHADRAFT_38427, NECHADRAFT_59628, NECHADRAFT_67500, NECHADRAFT_65782, NECHADRAFT_78539, NECHADRAFT_87127

Subsystem: Glycerolipid metabolism